# Rsa1.0_02506.1_g00002.1 targets

Organism: Raphanus sativus
Source: PlantRegMap
Method: promoter motif matches that lie in conserved elements or pass the FunTFBS conservation filter

Targets with a functional binding site (FunTFBS) (284):
Rsa1.0_00121.1_g00034.1, Rsa1.0_01198.1_g00003.1, Rsa1.0_01867.1_g00007.1, Rsa1.0_00417.1_g00034.1, Rsa1.0_00244.1_g00015.1, Rsa1.0_00212.1_g00010.1, Rsa1.0_00934.1_g00009.1, Rsa1.0_01171.1_g00002.1, Rsa1.0_00036.1_g00034.1, Rsa1.0_01085.1_g00009.1, Rsa1.0_01867.1_g00008.1, Rsa1.0_06065.1_g00001.1, Rsa1.0_00161.1_g00008.1, Rsa1.0_05753.1_g00003.1, Rsa1.0_03959.1_g00003.1, Rsa1.0_00171.1_g00021.1, Rsa1.0_03019.1_g00002.1, Rsa1.0_00781.1_g00002.1, Rsa1.0_01462.1_g00007.1, Rsa1.0_01924.1_g00001.1, Rsa1.0_00240.1_g00005.1, Rsa1.0_02473.1_g00003.1, Rsa1.0_02432.1_g00005.1, Rsa1.0_02754.1_g00003.1, Rsa1.0_00064.1_g00026.1,
Rsa1.0_00642.1_g00006.1, Rsa1.0_00525.1_g00020.1, Rsa1.0_01001.1_g00005.1, Rsa1.0_06784.1_g00002.1, Rsa1.0_04863.1_g00003.1, Rsa1.0_01182.1_g00014.1, Rsa1.0_00471.1_g00021.1, Rsa1.0_04161.1_g00002.1, Rsa1.0_01867.1_g00009.1, Rsa1.0_02722.1_g00004.1, Rsa1.0_00416.1_g00004.1, Rsa1.0_00623.1_g00010.1, Rsa1.0_00046.1_g00030.1, Rsa1.0_02764.1_g00001.1, Rsa1.0_03976.1_g00002.1, Rsa1.0_00433.1_g00011.1, Rsa1.0_00203.1_g00012.1, Rsa1.0_00010.1_g00010.1, Rsa1.0_03225.1_g00004.1, Rsa1.0_00326.1_g00008.1, Rsa1.0_00015.1_g00056.1, Rsa1.0_00048.1_g00016.1, Rsa1.0_00064.1_g00002.1, Rsa1.0_00008.1_g00031.1, Rsa1.0_00065.1_g00032.1,
Rsa1.0_02494.1_g00006.1, Rsa1.0_02774.1_g00007.1, Rsa1.0_02719.1_g00003.1, Rsa1.0_00036.1_g00033.1, Rsa1.0_01182.1_g00013.1, Rsa1.0_01867.1_g00002.1, Rsa1.0_00183.1_g00015.1, Rsa1.0_00429.1_g00007.1, Rsa1.0_02673.1_g00007.1, Rsa1.0_00265.1_g00027.1, Rsa1.0_00037.1_g00035.1, Rsa1.0_00037.1_g00028.1, Rsa1.0_01771.1_g00001.1, Rsa1.0_07005.1_g00001.1, Rsa1.0_01603.1_g00001.1, Rsa1.0_00414.1_g00022.1, Rsa1.0_01717.1_g00007.1, Rsa1.0_00004.1_g00018.1, Rsa1.0_00108.1_g00081.1, Rsa1.0_01625.1_g00002.1, Rsa1.0_03159.1_g00003.1, Rsa1.0_03022.1_g00002.1, Rsa1.0_00250.1_g00017.1, Rsa1.0_00240.1_g00003.1, Rsa1.0_01529.1_g00003.1,
Rsa1.0_00300.1_g00017.1, Rsa1.0_06978.1_g00001.1, Rsa1.0_01545.1_g00008.1, Rsa1.0_05951.1_g00002.1, Rsa1.0_00401.1_g00009.1, Rsa1.0_01569.1_g00002.1, Rsa1.0_00113.1_g00015.1, Rsa1.0_00202.1_g00015.1, Rsa1.0_00425.1_g00021.1, Rsa1.0_00167.1_g00008.1, Rsa1.0_02489.1_g00001.1, Rsa1.0_02853.1_g00007.1, Rsa1.0_00484.1_g00020.1, Rsa1.0_01019.1_g00001.1, Rsa1.0_01237.1_g00003.1, Rsa1.0_00484.1_g00019.1, Rsa1.0_00539.1_g00010.1, Rsa1.0_00516.1_g00013.1, Rsa1.0_00024.1_g00004.1, Rsa1.0_00542.1_g00017.1, Rsa1.0_00047.1_g00032.1, Rsa1.0_02800.1_g00002.1, Rsa1.0_00800.1_g00009.1, Rsa1.0_05396.1_g00002.1, Rsa1.0_01180.1_g00006.1,
Rsa1.0_01530.1_g00008.1, Rsa1.0_00870.1_g00004.1, Rsa1.0_00240.1_g00015.1, Rsa1.0_03433.1_g00003.1, Rsa1.0_00019.1_g00053.1, Rsa1.0_00602.1_g00011.1, Rsa1.0_06699.1_g00001.1, Rsa1.0_06340.1_g00002.1, Rsa1.0_01933.1_g00001.1, Rsa1.0_00389.1_g00018.1, Rsa1.0_00299.1_g00008.1, Rsa1.0_03387.1_g00004.1, Rsa1.0_01113.1_g00006.1, Rsa1.0_01402.1_g00007.1, Rsa1.0_00101.1_g00049.1, Rsa1.0_06324.1_g00001.1, Rsa1.0_00403.1_g00008.1, Rsa1.0_00387.1_g00014.1, Rsa1.0_00970.1_g00005.1, Rsa1.0_01322.1_g00003.1, Rsa1.0_01656.1_g00008.1, Rsa1.0_06113.1_g00002.1, Rsa1.0_01651.1_g00001.1, Rsa1.0_00389.1_g00017.1, Rsa1.0_00723.1_g00011.1,
Rsa1.0_00087.1_g00025.1, Rsa1.0_00697.1_g00016.1, Rsa1.0_00959.1_g00008.1, Rsa1.0_00248.1_g00018.1, Rsa1.0_01609.1_g00009.1, Rsa1.0_00676.1_g00003.1, Rsa1.0_00253.1_g00013.1, Rsa1.0_01386.1_g00002.1, Rsa1.0_03393.1_g00004.1, Rsa1.0_00549.1_g00006.1, Rsa1.0_01435.1_g00007.1, Rsa1.0_00265.1_g00021.1, Rsa1.0_00224.1_g00030.1, Rsa1.0_04126.1_g00003.1, Rsa1.0_01280.1_g00008.1, Rsa1.0_05749.1_g00003.1, Rsa1.0_01904.1_g00007.1, Rsa1.0_00116.1_g00050.1, Rsa1.0_02068.1_g00011.1, Rsa1.0_03418.1_g00004.1, Rsa1.0_00399.1_g00018.1, Rsa1.0_00101.1_g00048.1, Rsa1.0_01348.1_g00002.1, Rsa1.0_00026.1_g00056.1, Rsa1.0_02586.1_g00004.1,
Rsa1.0_00475.1_g00008.1, Rsa1.0_00129.1_g00024.1, Rsa1.0_01937.1_g00007.1, Rsa1.0_02494.1_g00002.1, Rsa1.0_01399.1_g00006.1, Rsa1.0_00714.1_g00008.1, Rsa1.0_00202.1_g00014.1, Rsa1.0_01537.1_g00007.1, Rsa1.0_02398.1_g00006.1, Rsa1.0_01603.1_g00002.1, Rsa1.0_06807.1_g00003.1, Rsa1.0_04161.1_g00005.1, Rsa1.0_00119.1_g00003.1, Rsa1.0_04411.1_g00007.1, Rsa1.0_03098.1_g00003.1, Rsa1.0_00285.1_g00003.1, Rsa1.0_01803.1_g00012.1, Rsa1.0_00580.1_g00005.1, Rsa1.0_03562.1_g00003.1, Rsa1.0_01505.1_g00010.1, Rsa1.0_01605.1_g00003.1, Rsa1.0_01374.1_g00001.1, Rsa1.0_04161.1_g00003.1, Rsa1.0_00131.1_g00053.1, Rsa1.0_01001.1_g00006.1,
Rsa1.0_01772.1_g00003.1, Rsa1.0_00193.1_g00016.1, Rsa1.0_00040.1_g00063.1, Rsa1.0_00346.1_g00015.1, Rsa1.0_00723.1_g00010.1, Rsa1.0_01662.1_g00008.1, Rsa1.0_00114.1_g00011.1, Rsa1.0_00026.1_g00041.1, Rsa1.0_06940.1_g00002.1, Rsa1.0_00078.1_g00006.1, Rsa1.0_00422.1_g00019.1, Rsa1.0_02300.1_g00004.1, Rsa1.0_01245.1_g00005.1, Rsa1.0_00644.1_g00003.1, Rsa1.0_02046.1_g00009.1, Rsa1.0_08048.1_g00003.1, Rsa1.0_00491.1_g00014.1, Rsa1.0_00476.1_g00010.1, Rsa1.0_01462.1_g00006.1, Rsa1.0_00016.1_g00110.1, Rsa1.0_02244.1_g00003.1, Rsa1.0_01380.1_g00002.1, Rsa1.0_00015.1_g00082.1, Rsa1.0_02506.1_g00002.1, Rsa1.0_00517.1_g00007.1,
Rsa1.0_01204.1_g00002.1, Rsa1.0_00429.1_g00006.1, Rsa1.0_01380.1_g00003.1, Rsa1.0_00398.1_g00012.1, Rsa1.0_01328.1_g00007.1, Rsa1.0_00019.1_g00028.1, Rsa1.0_04876.1_g00002.1, Rsa1.0_03194.1_g00005.1, Rsa1.0_00333.1_g00016.1, Rsa1.0_06561.1_g00002.1, Rsa1.0_00563.1_g00014.1, Rsa1.0_04081.1_g00003.1, Rsa1.0_00589.1_g00031.1, Rsa1.0_00827.1_g00009.1, Rsa1.0_00628.1_g00003.1, Rsa1.0_01288.1_g00006.1, Rsa1.0_02029.1_g00003.1, Rsa1.0_03249.1_g00008.1, Rsa1.0_00337.1_g00004.1, Rsa1.0_00091.1_g00025.1, Rsa1.0_00977.1_g00010.1, Rsa1.0_01242.1_g00006.1, Rsa1.0_00047.1_g00033.1, Rsa1.0_00048.1_g00014.1, Rsa1.0_00800.1_g00008.1,
Rsa1.0_05979.1_g00002.1, Rsa1.0_00890.1_g00016.1, Rsa1.0_00570.1_g00017.1, Rsa1.0_00786.1_g00005.1, Rsa1.0_06618.1_g00002.1, Rsa1.0_02359.1_g00006.1, Rsa1.0_05544.1_g00003.1, Rsa1.0_01001.1_g00009.1, Rsa1.0_01867.1_g00003.1, Rsa1.0_00417.1_g00035.1, Rsa1.0_00341.1_g00030.1, Rsa1.0_00269.1_g00020.1, Rsa1.0_01235.1_g00005.1, Rsa1.0_01506.1_g00003.1, Rsa1.0_03567.1_g00005.1, Rsa1.0_00161.1_g00009.1, Rsa1.0_00265.1_g00020.1, Rsa1.0_02592.1_g00002.1, Rsa1.0_00296.1_g00006.1, Rsa1.0_00413.1_g00021.1, Rsa1.0_01965.1_g00005.1, Rsa1.0_00141.1_g00026.1, Rsa1.0_02655.1_g00005.1, Rsa1.0_00570.1_g00018.1, Rsa1.0_05189.1_g00001.1,
Rsa1.0_00065.1_g00064.1, Rsa1.0_01063.1_g00008.1, Rsa1.0_01899.1_g00006.1, Rsa1.0_00896.1_g00014.1, Rsa1.0_02573.1_g00003.1, Rsa1.0_01544.1_g00001.1, Rsa1.0_00687.1_g00002.1, Rsa1.0_00678.1_g00018.1, Rsa1.0_00015.1_g00022.1, Rsa1.0_00078.1_g00015.1, Rsa1.0_00324.1_g00004.1, Rsa1.0_00248.1_g00017.1, Rsa1.0_02273.1_g00005.1, Rsa1.0_00021.1_g00014.1, Rsa1.0_00296.1_g00007.1, Rsa1.0_00251.1_g00017.1, Rsa1.0_03713.1_g00003.1, Rsa1.0_04116.1_g00001.1, Rsa1.0_00628.1_g00002.1, Rsa1.0_00235.1_g00011.1, Rsa1.0_00243.1_g00003.1, Rsa1.0_00561.1_g00002.1, Rsa1.0_00173.1_g00020.1, Rsa1.0_02197.1_g00002.1, Rsa1.0_00056.1_g00052.1,
Rsa1.0_05858.1_g00002.1, Rsa1.0_01768.1_g00008.1, Rsa1.0_00307.1_g00005.1, Rsa1.0_00224.1_g00014.1, Rsa1.0_00482.1_g00004.1, Rsa1.0_01753.1_g00009.1, Rsa1.0_00269.1_g00015.1, Rsa1.0_00552.1_g00004.1, Rsa1.0_00019.1_g00027.1

Targets with a motif in a conserved element (377):
Rsa1.0_00017.1_g00007.1, Rsa1.0_00110.1_g00012.1, Rsa1.0_01747.1_g00007.1, Rsa1.0_02881.1_g00003.1, Rsa1.0_00778.1_g00012.1, Rsa1.0_03366.1_g00002.1, Rsa1.0_00118.1_g00020.1, Rsa1.0_00747.1_g00006.1, Rsa1.0_01692.1_g00002.1, Rsa1.0_00044.1_g00028.1, Rsa1.0_01478.1_g00002.1, Rsa1.0_00289.1_g00002.1, Rsa1.0_00532.1_g00001.1, Rsa1.0_00182.1_g00020.1, Rsa1.0_01231.1_g00006.1, Rsa1.0_01543.1_g00001.1, Rsa1.0_00032.1_g00021.1, Rsa1.0_00172.1_g00001.1, Rsa1.0_00625.1_g00007.1, Rsa1.0_01507.1_g00005.1, Rsa1.0_02879.1_g00001.1, Rsa1.0_02854.1_g00004.1, Rsa1.0_00014.1_g00032.1, Rsa1.0_06092.1_g00004.1, Rsa1.0_00627.1_g00008.1,
Rsa1.0_00206.1_g00008.1, Rsa1.0_00190.1_g00023.1, Rsa1.0_04413.1_g00003.1, Rsa1.0_02150.1_g00004.1, Rsa1.0_04317.1_g00002.1, Rsa1.0_00040.1_g00033.1, Rsa1.0_00188.1_g00001.1, Rsa1.0_02668.1_g00003.1, Rsa1.0_00119.1_g00023.1, Rsa1.0_00006.1_g00035.1, Rsa1.0_01081.1_g00027.1, Rsa1.0_00951.1_g00011.1, Rsa1.0_01457.1_g00003.1, Rsa1.0_00030.1_g00058.1, Rsa1.0_04778.1_g00003.1, Rsa1.0_01144.1_g00005.1, Rsa1.0_03168.1_g00005.1, Rsa1.0_00124.1_g00030.1, Rsa1.0_03341.1_g00002.1, Rsa1.0_04159.1_g00003.1, Rsa1.0_00347.1_g00006.1, Rsa1.0_01589.1_g00002.1, Rsa1.0_00722.1_g00016.1, Rsa1.0_01153.1_g00004.1, Rsa1.0_01578.1_g00007.1,
Rsa1.0_00577.1_g00021.1, Rsa1.0_02807.1_g00008.1, Rsa1.0_02200.1_g00004.1, Rsa1.0_00600.1_g00005.1, Rsa1.0_00005.1_g00032.1, Rsa1.0_00260.1_g00001.1, Rsa1.0_00341.1_g00024.1, Rsa1.0_06330.1_g00001.1, Rsa1.0_06566.1_g00002.1, Rsa1.0_02871.1_g00001.1, Rsa1.0_00092.1_g00036.1, Rsa1.0_00566.1_g00002.1, Rsa1.0_02741.1_g00003.1, Rsa1.0_04040.1_g00003.1, Rsa1.0_00411.1_g00010.1, Rsa1.0_02996.1_g00004.1, Rsa1.0_03157.1_g00002.1, Rsa1.0_00008.1_g00053.1, Rsa1.0_00301.1_g00017.1, Rsa1.0_00854.1_g00003.1, Rsa1.0_04101.1_g00001.1, Rsa1.0_00092.1_g00070.1, Rsa1.0_01960.1_g00006.1, Rsa1.0_00596.1_g00005.1, Rsa1.0_00905.1_g00012.1,
Rsa1.0_00005.1_g00020.1, Rsa1.0_00897.1_g00011.1, Rsa1.0_02777.1_g00005.1, Rsa1.0_01819.1_g00006.1, Rsa1.0_05839.1_g00002.1, Rsa1.0_02698.1_g00007.1, Rsa1.0_00484.1_g00011.1, Rsa1.0_00472.1_g00015.1, Rsa1.0_01924.1_g00004.1, Rsa1.0_00282.1_g00018.1, Rsa1.0_00699.1_g00002.1, Rsa1.0_00135.1_g00031.1, Rsa1.0_01186.1_g00003.1, Rsa1.0_02319.1_g00006.1, Rsa1.0_01376.1_g00009.1, Rsa1.0_05157.1_g00001.1, Rsa1.0_00556.1_g00003.1, Rsa1.0_00031.1_g00034.1, Rsa1.0_00978.1_g00012.1, Rsa1.0_00435.1_g00006.1, Rsa1.0_00100.1_g00039.1, Rsa1.0_00111.1_g00055.1, Rsa1.0_02082.1_g00005.1, Rsa1.0_00104.1_g00014.1, Rsa1.0_03631.1_g00006.1,
Rsa1.0_02854.1_g00003.1, Rsa1.0_00294.1_g00016.1, Rsa1.0_00178.1_g00021.1, Rsa1.0_01747.1_g00008.1, Rsa1.0_03820.1_g00002.1, Rsa1.0_00384.1_g00006.1, Rsa1.0_00197.1_g00007.1, Rsa1.0_02807.1_g00007.1, Rsa1.0_00514.1_g00007.1, Rsa1.0_00221.1_g00002.1, Rsa1.0_01883.1_g00002.1, Rsa1.0_01377.1_g00005.1, Rsa1.0_00216.1_g00010.1, Rsa1.0_01248.1_g00009.1, Rsa1.0_00178.1_g00022.1, Rsa1.0_00019.1_g00026.1, Rsa1.0_00123.1_g00031.1, Rsa1.0_01327.1_g00011.1, Rsa1.0_00662.1_g00023.1, Rsa1.0_01183.1_g00008.1, Rsa1.0_00803.1_g00009.1, Rsa1.0_00825.1_g00004.1, Rsa1.0_00722.1_g00002.1, Rsa1.0_00759.1_g00005.1, Rsa1.0_02943.1_g00003.1,
Rsa1.0_00091.1_g00012.1, Rsa1.0_00031.1_g00004.1, Rsa1.0_00190.1_g00017.1, Rsa1.0_01273.1_g00003.1, Rsa1.0_00596.1_g00010.1, Rsa1.0_00612.1_g00004.1, Rsa1.0_00017.1_g00002.1, Rsa1.0_01369.1_g00002.1, Rsa1.0_01185.1_g00004.1, Rsa1.0_01878.1_g00005.1, Rsa1.0_02373.1_g00004.1, Rsa1.0_00190.1_g00028.1, Rsa1.0_02060.1_g00002.1, Rsa1.0_01873.1_g00001.1, Rsa1.0_00273.1_g00009.1, Rsa1.0_00089.1_g00046.1, Rsa1.0_03375.1_g00002.1, Rsa1.0_00014.1_g00033.1, Rsa1.0_04835.1_g00003.1, Rsa1.0_02856.1_g00004.1, Rsa1.0_02204.1_g00008.1, Rsa1.0_01194.1_g00001.1, Rsa1.0_00119.1_g00012.1, Rsa1.0_00928.1_g00003.1, Rsa1.0_02975.1_g00001.1,
Rsa1.0_04533.1_g00001.1, Rsa1.0_05015.1_g00005.1, Rsa1.0_04070.1_g00001.1, Rsa1.0_00065.1_g00043.1, Rsa1.0_00371.1_g00015.1, Rsa1.0_00185.1_g00021.1, Rsa1.0_03624.1_g00004.1, Rsa1.0_00104.1_g00039.1, Rsa1.0_01896.1_g00011.1, Rsa1.0_02949.1_g00001.1, Rsa1.0_00216.1_g00009.1, Rsa1.0_01881.1_g00005.1, Rsa1.0_01048.1_g00008.1, Rsa1.0_00121.1_g00026.1, Rsa1.0_02575.1_g00002.1, Rsa1.0_01400.1_g00008.1, Rsa1.0_00344.1_g00006.1, Rsa1.0_00668.1_g00010.1, Rsa1.0_00345.1_g00003.1, Rsa1.0_01388.1_g00004.1, Rsa1.0_03850.1_g00001.1, Rsa1.0_14183.1_g00001.1, Rsa1.0_00908.1_g00001.1, Rsa1.0_00016.1_g00003.1, Rsa1.0_00065.1_g00017.1,
Rsa1.0_00934.1_g00007.1, Rsa1.0_00709.1_g00011.1, Rsa1.0_03885.1_g00003.1, Rsa1.0_01730.1_g00005.1, Rsa1.0_01451.1_g00002.1, Rsa1.0_00087.1_g00004.1, Rsa1.0_00868.1_g00008.1, Rsa1.0_00502.1_g00013.1, Rsa1.0_00697.1_g00003.1, Rsa1.0_03820.1_g00003.1, Rsa1.0_00347.1_g00014.1, Rsa1.0_01735.1_g00002.1, Rsa1.0_03282.1_g00005.1, Rsa1.0_04022.1_g00001.1, Rsa1.0_04776.1_g00004.1, Rsa1.0_05542.1_g00004.1, Rsa1.0_06123.1_g00002.1, Rsa1.0_01965.1_g00006.1, Rsa1.0_04428.1_g00005.1, Rsa1.0_00270.1_g00003.1, Rsa1.0_00124.1_g00036.1, Rsa1.0_05922.1_g00001.1, Rsa1.0_01236.1_g00008.1, Rsa1.0_00214.1_g00016.1, Rsa1.0_00071.1_g00033.1,
Rsa1.0_01789.1_g00002.1, Rsa1.0_04121.1_g00004.1, Rsa1.0_00346.1_g00010.1, Rsa1.0_00040.1_g00059.1, Rsa1.0_00713.1_g00011.1, Rsa1.0_03474.1_g00002.1, Rsa1.0_00146.1_g00027.1, Rsa1.0_04848.1_g00001.1, Rsa1.0_00035.1_g00005.1, Rsa1.0_02030.1_g00008.1, Rsa1.0_01327.1_g00012.1, Rsa1.0_00297.1_g00006.1, Rsa1.0_00876.1_g00013.1, Rsa1.0_00085.1_g00003.1, Rsa1.0_02239.1_g00007.1, Rsa1.0_00163.1_g00011.1, Rsa1.0_00471.1_g00012.1, Rsa1.0_05428.1_g00001.1, Rsa1.0_00974.1_g00010.1, Rsa1.0_01448.1_g00006.1, Rsa1.0_02401.1_g00003.1, Rsa1.0_05293.1_g00006.1, Rsa1.0_01023.1_g00004.1, Rsa1.0_00072.1_g00025.1, Rsa1.0_01960.1_g00007.1,
Rsa1.0_00320.1_g00001.1, Rsa1.0_00937.1_g00001.1, Rsa1.0_06056.1_g00003.1, Rsa1.0_00606.1_g00006.1, Rsa1.0_00807.1_g00012.1, Rsa1.0_02552.1_g00004.1, Rsa1.0_00178.1_g00024.1, Rsa1.0_00144.1_g00008.1, Rsa1.0_00382.1_g00030.1, Rsa1.0_04428.1_g00004.1, Rsa1.0_02867.1_g00005.1, Rsa1.0_00053.1_g00006.1, Rsa1.0_01494.1_g00001.1, Rsa1.0_03955.1_g00003.1, Rsa1.0_00182.1_g00021.1, Rsa1.0_00034.1_g00005.1, Rsa1.0_00067.1_g00020.1, Rsa1.0_03028.1_g00002.1, Rsa1.0_00152.1_g00010.1, Rsa1.0_00585.1_g00012.1, Rsa1.0_00059.1_g00024.1, Rsa1.0_02733.1_g00005.1, Rsa1.0_00040.1_g00066.1, Rsa1.0_00293.1_g00040.1, Rsa1.0_01104.1_g00005.1,
Rsa1.0_00016.1_g00056.1, Rsa1.0_00369.1_g00005.1, Rsa1.0_01080.1_g00003.1, Rsa1.0_04511.1_g00003.1, Rsa1.0_03738.1_g00003.1, Rsa1.0_00347.1_g00005.1, Rsa1.0_00263.1_g00005.1, Rsa1.0_00011.1_g00047.1, Rsa1.0_01310.1_g00010.1, Rsa1.0_00078.1_g00031.1, Rsa1.0_00706.1_g00033.1, Rsa1.0_01478.1_g00001.1, Rsa1.0_00370.1_g00007.1, Rsa1.0_00893.1_g00007.1, Rsa1.0_03955.1_g00004.1, Rsa1.0_00562.1_g00004.1, Rsa1.0_00067.1_g00007.1, Rsa1.0_00472.1_g00016.1, Rsa1.0_02741.1_g00002.1, Rsa1.0_00612.1_g00005.1, Rsa1.0_01632.1_g00014.1, Rsa1.0_02253.1_g00008.1, Rsa1.0_00410.1_g00006.1, Rsa1.0_02881.1_g00001.1, Rsa1.0_00734.1_g00011.1,
Rsa1.0_00654.1_g00013.1, Rsa1.0_01185.1_g00003.1, Rsa1.0_05907.1_g00002.1, Rsa1.0_05321.1_g00002.1, Rsa1.0_00171.1_g00020.1, Rsa1.0_03839.1_g00001.1, Rsa1.0_01453.1_g00008.1, Rsa1.0_01329.1_g00001.1, Rsa1.0_01558.1_g00005.1, Rsa1.0_00371.1_g00005.1, Rsa1.0_02991.1_g00008.1, Rsa1.0_00635.1_g00009.1, Rsa1.0_00222.1_g00022.1, Rsa1.0_00195.1_g00026.1, Rsa1.0_00759.1_g00004.1, Rsa1.0_00844.1_g00006.1, Rsa1.0_06996.1_g00002.1, Rsa1.0_00018.1_g00034.1, Rsa1.0_00257.1_g00008.1, Rsa1.0_01585.1_g00001.1, Rsa1.0_02201.1_g00006.1, Rsa1.0_02557.1_g00001.1, Rsa1.0_00040.1_g00067.1, Rsa1.0_04405.1_g00003.1, Rsa1.0_02296.1_g00002.1,
Rsa1.0_02235.1_g00007.1, Rsa1.0_04854.1_g00002.1, Rsa1.0_03381.1_g00002.1, Rsa1.0_00886.1_g00015.1, Rsa1.0_00269.1_g00045.1, Rsa1.0_00556.1_g00016.1, Rsa1.0_00732.1_g00016.1, Rsa1.0_02006.1_g00007.1, Rsa1.0_01836.1_g00003.1, Rsa1.0_00313.1_g00004.1, Rsa1.0_06602.1_g00002.1, Rsa1.0_06343.1_g00003.1, Rsa1.0_00808.1_g00005.1, Rsa1.0_00532.1_g00008.1, Rsa1.0_00098.1_g00006.1, Rsa1.0_00122.1_g00002.1, Rsa1.0_00087.1_g00046.1, Rsa1.0_00422.1_g00020.1, Rsa1.0_01418.1_g00003.1, Rsa1.0_00052.1_g00015.1, Rsa1.0_00579.1_g00007.1, Rsa1.0_04405.1_g00002.1, Rsa1.0_00040.1_g00020.1, Rsa1.0_01222.1_g00010.1, Rsa1.0_02658.1_g00001.1,
Rsa1.0_00356.1_g00001.1, Rsa1.0_05052.1_g00001.1, Rsa1.0_01578.1_g00008.1, Rsa1.0_01749.1_g00001.1, Rsa1.0_03935.1_g00002.1, Rsa1.0_01545.1_g00003.1, Rsa1.0_01114.1_g00004.1, Rsa1.0_00730.1_g00004.1, Rsa1.0_00016.1_g00067.1, Rsa1.0_00078.1_g00016.1, Rsa1.0_00010.1_g00030.1, Rsa1.0_00040.1_g00019.1, Rsa1.0_04125.1_g00001.1, Rsa1.0_01480.1_g00006.1, Rsa1.0_00825.1_g00005.1, Rsa1.0_02991.1_g00009.1, Rsa1.0_01489.1_g00004.1, Rsa1.0_03632.1_g00001.1, Rsa1.0_02720.1_g00006.1, Rsa1.0_00008.1_g00011.1, Rsa1.0_00360.1_g00018.1, Rsa1.0_01590.1_g00002.1, Rsa1.0_00160.1_g00011.1, Rsa1.0_02070.1_g00008.1, Rsa1.0_00842.1_g00010.1,
Rsa1.0_00223.1_g00004.1, Rsa1.0_05729.1_g00001.1, Rsa1.0_00278.1_g00021.1, Rsa1.0_01790.1_g00003.1, Rsa1.0_00058.1_g00025.1, Rsa1.0_02750.1_g00004.1, Rsa1.0_00305.1_g00025.1, Rsa1.0_01077.1_g00003.1, Rsa1.0_02723.1_g00004.1, Rsa1.0_00289.1_g00003.1, Rsa1.0_01800.1_g00002.1, Rsa1.0_03100.1_g00001.1, Rsa1.0_00730.1_g00003.1, Rsa1.0_00038.1_g00027.1, Rsa1.0_00294.1_g00017.1, Rsa1.0_00050.1_g00024.1, Rsa1.0_02373.1_g00005.1, Rsa1.0_03384.1_g00002.1, Rsa1.0_01819.1_g00005.1, Rsa1.0_05267.1_g00003.1, Rsa1.0_00104.1_g00038.1, Rsa1.0_00139.1_g00009.1, Rsa1.0_00190.1_g00022.1, Rsa1.0_02494.1_g00001.1, Rsa1.0_05964.1_g00003.1,
Rsa1.0_00698.1_g00009.1, Rsa1.0_00944.1_g00008.1
